Biosynthesis of various plant secondary metabolites in Cryptococcus neoformans
Subsystem of Cryptococcus neoformans var. grubii H99 (sysyboom/iCNG99), a genome-scale metabolic model of Cryptococcus neoformans. It holds 9 reactions and 13 genes.

1. beta-D-Glucosyl-2-coumarinate glucohydrolase, EC 3.2.1.21
   H2O + cis-beta-D-Glucosyl-2-hydroxycinnamate => D-Glucose + cis-2-Hydroxycinnamate  (cytoplasm)
   Genes: CNAG_06985 or CNAG_02588 or CNAG_07600 or CNAG_06936 or CNAG_07707 or CNAG_05369 or CNAG_06931
   Note: homology;annotation

2. beta-D-Glucosyl-2-coumarinate glucohydrolase, EC 3.2.1.21
   H2O + cis-beta-D-Glucosyl-2-hydroxycinnamate => D-Glucose + cis-2-Hydroxycinnamate  (extracellular)
   Genes: CNAG_06985 or CNAG_02588 or CNAG_07600 or CNAG_06936 or CNAG_07707 or CNAG_05369 or CNAG_06931
   Note: homology;annotation

3. beta-D-Glucosyl-2-coumarinate glucohydrolase, EC 3.2.1.21
   H2O + cis-beta-D-Glucosyl-2-hydroxycinnamate => D-Glucose + cis-2-Hydroxycinnamate  (nucleus)
   Genes: CNAG_06985 or CNAG_02588 or CNAG_07600 or CNAG_06936 or CNAG_07707 or CNAG_05369 or CNAG_06931
   Note: homology;annotation

4. ATP:L-methionine S-adenosyltransferase, EC 2.5.1.6
   L-Methionine + H2O + ATP => S-Adenosyl-L-methionine + Orthophosphate + H+ + Diphosphate  (cytoplasm)
   Genes: CNAG_03725 or CNAG_00418
   Note: homology;annotation

5. R12885_c, EC 1.1.1.25
   NADP+ + 3-Dehydroshikimate => NADPH + 2 H+ + 3,5-Dehydroshikimate  (cytoplasm)
   Genes: CNAG_03701
   Note: homology;annotation

6. 2'-deoxymugineic acid:NAD+ 3''-oxidoreductase, EC 1.1.1.285
   NADH + H+ + 3''-Deamino-3''-oxonicotianamine => NAD+ + 2'-Deoxymugineic acid  (cytoplasm)
   Genes: CNAG_01896

7. 2'-deoxymugineic acid:NADP+ 3''-oxidoreductase, EC 1.1.1.285
   NADPH + H+ + 3''-Deamino-3''-oxonicotianamine => NADP+ + 2'-Deoxymugineic acid  (cytoplasm)
   Genes: CNAG_01896

8. (S)-squalene-2,3-epoxide hydro-lyase (dammarenediol-II forming), EC 4.2.1.125
   H2O + (S)-2,3-Epoxysqualene => Dammarenediol-II  (cytoplasm)
   Genes: CNAG_01129

9. (1S,2R)-1-C-(indol-3-yl)glycerol 3-phosphate D-glyceraldehyde-3-phosphate-lyase, EC 4.1.2.8, 4.2.1.20
   Indoleglycerol phosphate <=> Indole + D-Glyceraldehyde 3-phosphate  (cytoplasm)
   Genes: CNAG_00649
   Note: homology;merlin

Genes: CNAG_06985, CNAG_02588, CNAG_07600, CNAG_06936, CNAG_07707, CNAG_05369, CNAG_06931, CNAG_03725, CNAG_00418, CNAG_03701, CNAG_01896, CNAG_01129, CNAG_00649